A KEGG organism pathway
Organism: Varroa jacobsoni (Eukaryotes > Animals > other Arthropods > Chelicerates)
Genes are placed on KEGG's reference pathway by orthology. The organism may not use every step.

[Reaction sequence 1]
Step 1: L-Tyrosine <=> 3-(4-Hydroxyphenyl)pyruvate. L-Tyrosine + 2-Oxoglutarate <=> 3-(4-Hydroxyphenyl)pyruvate + L-Glutamate (R00734, EC 2.6.1.1, 2.6.1.5). Catalysed by tyrosine aminotransferase: Tat (111260246); aspartate aminotransferase, cytoplasmic: Got1 (111264668); aspartate aminotransferase, mitochondrial: Got2 (111263812).
Step 2: 3-(4-Hydroxyphenyl)pyruvate => Homogentisate. 3-(4-Hydroxyphenyl)pyruvate + Oxygen <=> Homogentisate + CO2 (R02521, EC 1.13.11.27). Catalysed by 4-hydroxyphenylpyruvate dioxygenase: Hpd (111269755).
Step 3: Homogentisate => 4-Maleylacetoacetate. Homogentisate + Oxygen <=> 4-Maleylacetoacetate (R02519, EC 1.13.11.5). Catalysed by homogentisate 1,2-dioxygenase: hgo (111266082).
Step 4: 4-Maleylacetoacetate <=> 4-Fumarylacetoacetate (R03181, EC 5.2.1.2). Catalysed by maleylacetoacetate isomerase: 111273487.
Step 5: 4-Fumarylacetoacetate => Acetoacetate + Fumarate. Acetoacetate + Fumarate <=> 4-Fumarylacetoacetate + H2O (R01364, EC 3.7.1.2). Catalysed by fumarylacetoacetase: Faa (111269236).

[Reaction sequence 2 (genes listed for only part of it)]
Step 1: L-Tyrosine => 3,4-Dihydroxy-L-phenylalanine. Tetrahydrobiopterin + L-Tyrosine + Oxygen <=> 3,4-Dihydroxy-L-phenylalanine + Dihydrobiopterin + H2O (R01815, EC 1.14.16.2). Catalysed by tyrosine 3-monooxygenase: 111263052.
Step 2: 3,4-Dihydroxy-L-phenylalanine => Dopamine. 3,4-Dihydroxy-L-phenylalanine <=> Dopamine + CO2 (R02080, EC 4.1.1.28). Catalysed by aromatic-L-amino-acid/L-tryptophan decarboxylase: 111259697.
Step 3: Dopamine => L-Noradrenaline. Dopamine + 2 Ascorbate + Oxygen <=> L-Noradrenaline + 2 Monodehydroascorbate + H2O (R02535, EC 1.14.17.1). Catalysed by dopamine beta-monooxygenase: 111272129.
Step 4: L-Noradrenaline => L-Adrenaline. Reaction R02533. No gene is listed for this step.

[Further reactions]
3,4-Dihydroxyphenylacetaldehyde => 3,4-Dihydroxyphenylacetate. 3,4-Dihydroxyphenylacetaldehyde + NAD+ + H2O <=> 3,4-Dihydroxyphenylacetate + NADH + H+ (R03300, EC 1.2.1.5). Catalysed by aldehyde dehydrogenase (NAD(P)+): 111267564.
3,4-Dihydroxyphenylacetaldehyde => 3,4-Dihydroxyphenylacetate. 3,4-Dihydroxyphenylacetaldehyde + NADP+ + H2O <=> 3,4-Dihydroxyphenylacetate + NADPH + H+ (R03302, EC 1.2.1.5). Catalysed by aldehyde dehydrogenase (NAD(P)+): 111267564.
L-Tyrosine => Tyramine. L-Tyrosine <=> Tyramine + CO2 (R00736, EC 4.1.1.28). Catalysed by aromatic-L-amino-acid/L-tryptophan decarboxylase: 111259697.
Tyramine => 4-Hydroxyphenylacetaldehyde. Tyramine + H2O + Oxygen <=> 4-Hydroxyphenylacetaldehyde + Ammonia + Hydrogen peroxide (R02382, EC 1.4.3.4). Catalysed by monoamine oxidase: 111260788, 111270970.
4-Hydroxyphenylacetaldehyde <=> 4-Hydroxyphenylacetate. 4-Hydroxyphenylacetaldehyde + NAD+ + H2O <=> 4-Hydroxyphenylacetate + NADH + H+ (R02695, EC 1.2.1.5). Catalysed by aldehyde dehydrogenase (NAD(P)+): 111267564.
3-Fumarylpyruvate => Pyruvate + Fumarate. 3-Fumarylpyruvate + H2O <=> Fumarate + Pyruvate (R01085, EC 3.7.1.5). Catalysed by acylpyruvate hydrolase: 111270889.
4-Hydroxyphenylacetaldehyde <=> 4-Hydroxyphenylacetate. 4-Hydroxyphenylacetaldehyde + NADP+ + H2O <=> 4-Hydroxyphenylacetate + NADPH + H+ (R02697, EC 1.2.1.5). Catalysed by aldehyde dehydrogenase (NAD(P)+): 111267564.
3-(4-Hydroxyphenyl)pyruvate <=> 2-Hydroxy-3-(4-hydroxyphenyl)propenoate (R03342, EC 5.3.2.1). Catalysed by phenylpyruvate tautomerase: 111262112.
Dopamine => 3,4-Dihydroxyphenylacetaldehyde. Dopamine + H2O + Oxygen <=> 3,4-Dihydroxyphenylacetaldehyde + Ammonia + Hydrogen peroxide (R04300, EC 1.4.3.4). Catalysed by monoamine oxidase: 111260788, 111270970.
3-Methoxytyramine => 3-Methoxy-4-hydroxyphenylacetaldehyde. 3-Methoxytyramine + H2O + Oxygen <=> 3-Methoxy-4-hydroxyphenylacetaldehyde + Hydrogen peroxide + Ammonia (R04890, EC 1.4.3.4). Catalysed by monoamine oxidase: 111260788, 111270970.
3-Methoxy-4-hydroxyphenylacetaldehyde => Homovanillate. 3-Methoxy-4-hydroxyphenylacetaldehyde + NAD+ + H2O <=> Homovanillate + NADH + H+ (R04888, EC 1.2.1.5). Catalysed by aldehyde dehydrogenase (NAD(P)+): 111267564.
3-Methoxy-4-hydroxyphenylacetaldehyde => Homovanillate. 3-Methoxy-4-hydroxyphenylacetaldehyde + NADP+ + H2O <=> Homovanillate + NADPH + H+ (R04889, EC 1.2.1.5). Catalysed by aldehyde dehydrogenase (NAD(P)+): 111267564.
L-Noradrenaline => 3,4-Dihydroxymandelaldehyde. L-Noradrenaline + H2O + Oxygen <=> 3,4-Dihydroxymandelaldehyde + Ammonia + Hydrogen peroxide (R02532, EC 1.4.3.4). Catalysed by monoamine oxidase: 111260788, 111270970.
3,4-Dihydroxymandelaldehyde <=> 3,4-Dihydroxymandelate. 3,4-Dihydroxymandelaldehyde + NAD+ + H2O <=> 3,4-Dihydroxymandelate + NADH + H+ (R04882, EC 1.2.1.5). Catalysed by aldehyde dehydrogenase (NAD(P)+): 111267564.
3,4-Dihydroxymandelaldehyde <=> 3,4-Dihydroxymandelate. 3,4-Dihydroxymandelaldehyde + NADP+ + H2O <=> 3,4-Dihydroxymandelate + NADPH + H+ (R04883, EC 1.2.1.5). Catalysed by aldehyde dehydrogenase (NAD(P)+): 111267564.
L-Normetanephrine => 3-Methoxy-4-hydroxyphenylglycolaldehyde. L-Normetanephrine + H2O + Oxygen <=> 3-Methoxy-4-hydroxyphenylglycolaldehyde + Ammonia + Hydrogen peroxide (R04893, EC 1.4.3.4). Catalysed by monoamine oxidase: 111260788, 111270970.
3-Methoxy-4-hydroxyphenylglycolaldehyde => 3-Methoxy-4-hydroxymandelate. 3-Methoxy-4-hydroxyphenylglycolaldehyde + NAD+ + H2O <=> 3-Methoxy-4-hydroxymandelate + NADH + H+ (R04891, EC 1.2.1.5). Catalysed by aldehyde dehydrogenase (NAD(P)+): 111267564.
3-Methoxy-4-hydroxyphenylglycolaldehyde => 3-Methoxy-4-hydroxymandelate. 3-Methoxy-4-hydroxyphenylglycolaldehyde + NADP+ + H2O <=> 3-Methoxy-4-hydroxymandelate + NADPH + H+ (R04892, EC 1.2.1.5). Catalysed by aldehyde dehydrogenase (NAD(P)+): 111267564.
L-Adrenaline => 3,4-Dihydroxymandelaldehyde. L-Adrenaline + H2O + Oxygen <=> 3,4-Dihydroxymandelaldehyde + Methylamine + Hydrogen peroxide (R02919, EC 1.4.3.4). Catalysed by monoamine oxidase: 111260788, 111270970.
L-Metanephrine => 3-Methoxy-4-hydroxyphenylglycolaldehyde. L-Metanephrine + H2O + Oxygen <=> 3-Methoxy-4-hydroxyphenylglycolaldehyde + Hydrogen peroxide + Methylamine (R04894, EC 1.4.3.4). Catalysed by monoamine oxidase: 111260788, 111270970.
3,4-Dihydroxyphenylethyleneglycol <=> 3,4-Dihydroxymandelaldehyde. 3,4-Dihydroxyphenylethyleneglycol + NAD+ <=> 3,4-Dihydroxymandelaldehyde + NADH + H+ (R04880, EC 1.1.1.1). Catalysed by S-(hydroxymethyl)glutathione dehydrogenase / alcohol dehydrogenase: Fdh (111265951).

[Other genes on the map]
111264444: aromatic-L-amino-acid decarboxylase-like [K22329; EC 4.1.1.25]

Name of this pathway: Tyrosine metabolism - Varroa jacobsoni
KEGG pathway vja00350
Class: Metabolism > Amino acid metabolism

[Modules complete in this genome]
Tyrosine degradation, tyrosine => homogentisate (M00044)
